A KEGG organism pathway
Organism: Flavobacterium galactosidilyticum (Prokaryotes > Bacteria > Bacteroidota > Flavobacterium)
Genes are placed on KEGG's reference pathway by orthology. The organism may not use every step.

[Interactions and regulation (reference wiring, genes placed by orthology)]
LNP27_13790 [MMAB] activates Cob(II)alamin by binding.
Cobamide coenzyme activates scpA/LNP27_00055 [MUT].
Cobamide coenzyme binds meaB.
meaB binds scpA/LNP27_00055 [MUT].

[Genes]
LNP27_13790: cob(I)yrinic acid a,c-diamide adenosyltransferase [K00798; EC 2.5.1.17]
meaB (LNP27_00415): (GenBank) methylmalonyl Co-A mutase-associated GTPase MeaB [K07588; EC 3.6.5.-]
LNP27_00055: methylmalonyl-CoA mutase subunit beta [K01847; EC 5.4.99.2]
scpA (LNP27_00060): (GenBank) methylmalonyl-CoA mutase [K01847; EC 5.4.99.2]
metH (LNP27_02000): (GenBank) methionine synthase [K00548; EC 2.1.1.13]
LNP27_02005: homocysteine S-methyltransferase family protein [K00548; EC 2.1.1.13]

This pathway is Cobalamin transport and metabolism - Flavobacterium galactosidilyticum.
KEGG pathway fgc04980
Class: Organismal Systems > Digestive system
